Pathway: Mismatch repair - Anoxybacteroides amylolyticum
KEGG pathway aamy03430
Organism: Anoxybacteroides amylolyticum (Prokaryotes > Bacteria > Bacilli > Anoxybacteroides)
Genes are placed on KEGG's reference pathway by orthology. The organism may not use every step.
Class: Genetic Information Processing > Replication and repair

Genes:
mutS (GFC30_1602): DNA mismatch repair protein MutS [K03555]
GFC30_2958: MutS2 family protein [K07456]
mutL (GFC30_1603): DNA mismatch repair MutL family protein [K03572]
GFC30_1197: putative ATP-dependent DNA helicase yjcD [K03657; EC 5.6.2.4]
GFC30_1995: phoH-like family protein [K03657; EC 5.6.2.4]
pcrA (GFC30_712): ATP-dependent DNA helicase PcrA [K03657; EC 5.6.2.4]
xseA (GFC30_2584): exodeoxyribonuclease VII, large subunit [K03601; EC 3.1.11.6]
xseB (GFC30_2583): exodeoxyribonuclease VII, small subunit [K03602; EC 3.1.11.6]
recJ (GFC30_2834): single-stranded-DNA-specific exonuclease RecJ [K07462; EC 3.1.-.-]
ssb (GFC30_223): single-stranded DNA-binding family protein [K03111]
ssbB (GFC30_435): single-stranded DNA-binding protein ssbB [K03111]
dnaE (GFC30_3058): DNA polymerase III, alpha subunit [K02337; EC 2.7.7.7]
polC (GFC30_1552): DNA polymerase III, alpha subunit, Gram-positive type [K03763; EC 2.7.7.7]
dnaN (GFC30_205): DNA polymerase III, beta subunit [K02338; EC 2.7.7.7]
dnaX (GFC30_179): DNA polymerase III, subunit gamma and tau [K02343; EC 2.7.7.7]
holA (GFC30_2709): DNA polymerase III, delta subunit [K02340; EC 2.7.7.7]
holB (GFC30_164): DNA polymerase III, delta' subunit [K02341; EC 2.7.7.7]
GFC30_1787: exonuclease family protein [K02342; EC 2.7.7.7]
ligA (GFC30_713): DNA ligase, NAD-dependent [K01972; EC 6.5.1.2]
